Ethanol oxidation

Organism: Xenopus tropicalis
Source: Reactome R-XTR-71384; GO: ethanol catabolic process (GO:0006068)

Inferred computationally, by protein orthology, from the curated human pathway; names of forms and residue numbers follow that pathway's proteins.

Parent pathway: Phase I - Functionalization of compounds

References, PMID: 10441588, 3893466, 224930, 17567461, 9982, 18110463, 2729894

Steps, following the curated links (steps without a link are placed after those that make their inputs):

Reaction 1: ethanol + NAD+ => acetaldehyde + NADH + H+
EtOH + NAD => CH3CHO + H+ + NADH
Takes place in: cytosol
Enzyme or catalyst: alcohol dehydrogenase complex, alcohol dehydrogenase (NAD+) activity (EC 1.1.1.1)
Where:
  EtOH = ethanol
  CH3CHO = acetaldehyde
  alcohol dehydrogenase complex = any of ADH1A:2Zn2+ dimer, alcohol dehydrogenase 1 (class I), alpha/beta dimer, ADH1B:2Zn2+ dimer, alcohol dehydrogenase 1 (class I), beta/gamma dimer, alcohol dehydrogenase 6 (class V) complex, ADH7:2Zn2+ dimer
  ADH1A:2Zn2+ dimer = complex of 2 adh7(2-375), 4 Zn2+
  alcohol dehydrogenase 1 (class I), alpha/beta dimer = complex of adh7(2-375), Homologues of ADH1B, 2 Zn2+
  Homologues of ADH1B = any of LOC100486839(2-375), adh7(2-375), adh1a(2-375), LOC100487777(2-375), ADH1B
  ADH1B:2Zn2+ dimer = complex of 2 Homologues of ADH1B, 4 Zn2+
  alcohol dehydrogenase 1 (class I), beta/gamma dimer = complex of 2 Homologues of ADH1B, 2 Zn2+
  alcohol dehydrogenase 6 (class V) complex = complex of Homologues of ADH6, Zn2+
  Homologues of ADH6 = any of LOC100486839(1-368), adh7(1-368), adh1a(1-368), LOC100487777(1-368), adh1b(1-368)
  ADH7:2Zn2+ dimer = complex of 2 Homologues of ADH7, 4 Zn2+
  Homologues of ADH7 = any of LOC100486839(1-386), ADH7, adh1a(1-386), LOC100487777(1-386), adh1b(1-386)
References, PMID: 10441588, 8074657, 4748759, 427099, 10697413, 4504607, 270680, 6395883, 1755855, 9982, 1985938
Next: step 2

Reaction 2: acetaldehyde + NAD+ => acetate + NADH + H+ [cytosolic]
CH3CHO + H2O + NAD => CH3COO- + H+ + NADH
Takes place in: cytosol
Enzyme or catalyst: ALDH1A1 tetramer, aldehyde dehydrogenase (NAD+) activity (EC 1.2.1.3)
Where:
  CH3COO- = acetic acid
  ALDH1A1 tetramer = complex of 4 aldh1a1
References, PMID: 10631996, 224930
Next: step 3

Reaction 3: acetate + CoA + ATP => acetyl-CoA + AMP + pyrophosphate [cytosolic]
CH3COO- + CoA-SH + ATP => AMP + PPi + Ac-CoA
Takes place in: cytosol
Enzyme or catalyst: ACSS2, acetyl-CoA synthetase activity (EC 6.2.1.1)
Where:
  CoA-SH = coenzyme A(4-)
  Ac-CoA = acetyl-CoA(4-)
References, PMID: 10843999
Leads on, in another pathway, to: PPA1 hydrolyzes pyrophosphate to orthophosphate (in Pyrophosphate hydrolysis)

Reaction 4: acetaldehyde + NAD+ => acetate + NADH + H+ [mitochondrial]
NAD + CH3CHO + H2O => H+ + NADH + CH3COO-
Takes place in: mitochondrial matrix
Enzyme or catalyst: ALDH2 tetramer, aldehyde dehydrogenase (NAD+) activity (EC 1.2.1.3)
Where:
  ALDH2 tetramer = complex of 4 ALDH2
References, PMID: 4065146, 10631996, 18196
Next: step 5

Reaction 5: acetate + CoA + ATP => acetyl-CoA + AMP + pyrophosphate [mitochondrial]
CoA + ATP + CH3COO- => Ac-CoA + AMP + PPi
Takes place in: mitochondrial matrix
Enzyme or catalyst: ACSS1, acetyl-CoA synthetase activity (EC 6.2.1.1)
Where:
  CoA = coenzyme A(4-)
References, PMID: 16788062

Reaction 6: ALDH1B1 tetramer oxidises CH3CHO to CH3COOH
NAD + CH3CHO + H2O => H+ + NADH + CH3COO-
Takes place in: mitochondrial matrix
Enzyme or catalyst: ALDH1B1 tetramer, aldehyde dehydrogenase (NAD+) activity (EC 1.2.1.3)
Where:
  ALDH1B1 tetramer = complex of 4 aldh1b1
References, PMID: 20616185

Reaction 7: ADH5 oxidises S-HMGSH to S-FGSH
S-HMGSH + NAD => H+ + S-FGSH + NADH
Takes place in: cytosol
Enzyme or catalyst: ADH5:2xZn2+ dimer, S-(hydroxymethyl)glutathione dehydrogenase [NAD(P)+] activity (EC 1.1.1.284)
Where:
  S-HMGSH = S-(hydroxymethyl)glutathione
  S-FGSH = S-formylglutathione
  ADH5:2xZn2+ dimer = complex of 2 ADH5:2xZn2+
  ADH5:2xZn2+ = complex of ADH5, 2 Zn2+
References, PMID: 3365377, 3278908

Participating genes (11): LOC100486839, LOC100487777, acss1, acss2, adh1a, adh1b, adh5, adh7, aldh1a1, aldh1b1, aldh2